Menaquinone biosynthesis in Corallococcus llansteffanensis

Class: Quinol/quinone metabolism. Proteins placed by automatic annotation (unreviewed entries).

Sub-pathway: menaquinol from 1,4-dihydroxy-2-naphthoate
Step 1 of 2: 1,4-dihydroxy-2-naphthoate polyprenyltransferase (EC 2.5.1.74). Genes: menA (D7V93_05780, A0A3A8Q9Y8)
  an all-trans-polyprenyl diphosphate + 1,4-dihydroxy-2-naphthoate + H(+) = a 2-demethylmenaquinol + CO2 + diphosphate [RHEA:26478]
Step 2 of 2: demethylmenaquinone methyltransferase (EC 2.1.1.163). Genes: ubiE (D7V93_39135, A0A3A8N9F3)
  a 2-demethylmenaquinol + S-adenosyl-L-methionine = a menaquinol + S-adenosyl-L-homocysteine + H(+) [RHEA:42640]

Not placed at a step:
Member: o-succinylbenzoate synthase (EC 4.2.1.113). Genes: menC (D7V93_05785, A0A3A8QQQ7)
  (1R,6R)-6-hydroxy-2-succinyl-cyclohexa-2,4-diene-1-carboxylate = 2-succinylbenzoate + H2O [RHEA:10196]
Member: o-succinylbenzoate--CoA ligase (EC 6.2.1.26). Genes: menE (D7V93_05790, A0A3A8QGT9)
  2-succinylbenzoate + ATP + CoA = 2-succinylbenzoyl-CoA + AMP + diphosphate [RHEA:17009]
Member: 2-succinyl-5-enolpyruvyl-6-hydroxy-3-cyclohexene-1-carboxylic-acid synthase (EC 2.2.1.9). Genes: menD (D7V93_05770, A0A3A8QD13)
  isochorismate + 2-oxoglutarate + H(+) = 5-enolpyruvoyl-6-hydroxy-2-succinyl-cyclohex-3-ene-1-carboxylate + CO2 [RHEA:25593]
Member: 2-succinyl-6-hydroxy-2,4-cyclohexadiene-1-carboxylate synthase (EC 4.2.99.20). Genes: menH (D7V93_05775, A0A3A8QKX6)
  5-enolpyruvoyl-6-hydroxy-2-succinyl-cyclohex-3-ene-1-carboxylate = (1R,6R)-6-hydroxy-2-succinyl-cyclohexa-2,4-diene-1-carboxylate + pyruvate [RHEA:25597]
Member: 1,4-dihydroxy-2-naphthoyl-CoA synthase (EC 4.1.3.36). Genes: menB (D7V93_04405, A0A3A8QJG2)
  2-succinylbenzoyl-CoA + H(+) = 1,4-dihydroxy-2-naphthoyl-CoA + H2O [RHEA:26562]
